Butanoate metabolism in Pseudoramibacter alactolyticus ATCC 23263

Class: Lipid metabolism. Proteins placed by automatic annotation (unreviewed entries).

Member. Genes: HMP0721_2252 (E6MJR7)
  butanoate + acetyl-CoA = butanoyl-CoA + acetate [RHEA:30071]
Other members. Genes: HMP0721_1665 (E6MHW0)
